2-deoxy-D-ribose 1-phosphate degradation in Eleutherodactylus coqui

Class: Carbohydrate degradation. Proteins placed by automatic annotation (unreviewed entries).

Sub-pathway: D-glyceraldehyde 3-phosphate and acetaldehyde from 2-deoxy-alpha-D-ribose 1-phosphate
Step 2 of 2: deoxyribose-phosphate aldolase (EC 4.1.2.4). Genes: GDO78_014197 (A0A8J6JQE3)
  2-deoxy-D-ribose 5-phosphate = D-glyceraldehyde 3-phosphate + acetaldehyde [RHEA:12821]
